A KEGG organism pathway
Organism: Geobacillus sp. Y412MC52 (Prokaryotes > Bacteria > Bacilli > Geobacillus)
Derived from the reference map by orthology, which does not show that the pathway is active here.

## Reaction sequence 1
1. D-Fructose 6-phosphate => D-Glucosamine 6-phosphate. L-Glutamine + D-Fructose 6-phosphate <=> L-Glutamate + D-Glucosamine 6-phosphate (R00768, EC 2.6.1.16). Catalysed by glutamine---fructose-6-phosphate transaminase (isomerizing): GYMC52_0155.
2. D-Glucosamine 6-phosphate <=> alpha-D-Glucosamine 1-phosphate. alpha-D-Glucosamine 1-phosphate <=> D-Glucosamine 6-phosphate (R02060, EC 5.4.2.10). Catalysed by phosphoglucosamine mutase: GYMC52_0154.
3. alpha-D-Glucosamine 1-phosphate => N-Acetyl-alpha-D-glucosamine 1-phosphate. Acetyl-CoA + alpha-D-Glucosamine 1-phosphate <=> CoA + N-Acetyl-alpha-D-glucosamine 1-phosphate (R05332, EC 2.3.1.157). Catalysed by bifunctional UDP-N-acetylglucosamine pyrophosphorylase / glucosamine-1-phosphate N-acetyltransferase: GYMC52_0043.
4. N-Acetyl-alpha-D-glucosamine 1-phosphate => UDP-N-acetyl-alpha-D-glucosamine. UTP + N-Acetyl-alpha-D-glucosamine 1-phosphate <=> Diphosphate + UDP-N-acetyl-alpha-D-glucosamine (R00416, EC 2.7.7.23). Catalysed by bifunctional UDP-N-acetylglucosamine pyrophosphorylase / glucosamine-1-phosphate N-acetyltransferase: GYMC52_0043.
5. UDP-N-acetyl-alpha-D-glucosamine => UDP-N-acetyl-3-(1-carboxyvinyl)-D-glucosamine. Phosphoenolpyruvate + UDP-N-acetyl-alpha-D-glucosamine <=> UDP-N-acetyl-3-(1-carboxyvinyl)-D-glucosamine + Orthophosphate (R00660, EC 2.5.1.7). Catalysed by UDP-N-acetylglucosamine 1-carboxyvinyltransferase: GYMC52_3431, GYMC52_3473.
6. UDP-N-acetyl-3-(1-carboxyvinyl)-D-glucosamine => UDP-N-acetylmuramate. UDP-N-acetylmuramate + NAD+ <=> UDP-N-acetyl-3-(1-carboxyvinyl)-D-glucosamine + NADH + H+ (R03191, EC 1.3.1.98). Catalysed by UDP-N-acetylmuramate dehydrogenase: GYMC52_0836. Alternatively: UDP-N-acetylmuramate + NADP+ <=> UDP-N-acetyl-3-(1-carboxyvinyl)-D-glucosamine + NADPH + H+ (R03192, EC 1.3.1.98). Catalysed by UDP-N-acetylmuramate dehydrogenase: GYMC52_0836.

## Reaction sequence 2
1. alpha-D-Glucose => alpha-D-Glucose 6-phosphate. ATP + alpha-D-Glucose <=> ADP + alpha-D-Glucose 6-phosphate (R01786, EC 2.7.1.2). Catalysed by glucokinase: GYMC52_2475.
2. alpha-D-Glucose 6-phosphate <=> D-Glucose 1-phosphate. D-Glucose 1-phosphate <=> alpha-D-Glucose 6-phosphate (R00959, EC 5.4.2.2). Catalysed by phosphoglucomutase: GYMC52_0509; phosphomannomutase / phosphoglucomutase: GYMC52_0364.
3. D-Glucose 1-phosphate <=> UDP-glucose. UTP + D-Glucose 1-phosphate <=> Diphosphate + UDP-glucose (R00289, EC 2.7.7.9). Catalysed by UTP--glucose-1-phosphate uridylyltransferase: GYMC52_3391, GYMC52_3410.

## Reaction sequence 3
1. D-Fructose 6-phosphate <=> D-Mannose 6-phosphate. D-Mannose 6-phosphate <=> D-Fructose 6-phosphate (R00772, EC 5.3.1.8). Catalysed by mannose-6-phosphate isomerase: GYMC52_3561.
2. D-Mannose 6-phosphate <=> D-Mannose 1-phosphate (R01818, EC 5.4.2.8). Catalysed by phosphomannomutase / phosphoglucomutase: GYMC52_0364.
3. D-Mannose 1-phosphate <=> GDP-mannose. GTP + D-Mannose 1-phosphate <=> Diphosphate + GDP-mannose (R00885, EC 2.7.7.13). Catalysed by mannose-1-phosphate guanylyltransferase: GYMC52_0361.

## Reaction sequence 4
1. alpha-D-Galactose => alpha-D-Galactose 1-phosphate. ATP + alpha-D-Galactose <=> ADP + alpha-D-Galactose 1-phosphate (R01092, EC 2.7.1.6). Catalysed by galactokinase: GYMC52_2124.
2. alpha-D-Galactose 1-phosphate <=> UDP-alpha-D-galactose. UDP-glucose + alpha-D-Galactose 1-phosphate <=> D-Glucose 1-phosphate + UDP-alpha-D-galactose (R00955, EC 2.7.7.12). Catalysed by UDPglucose--hexose-1-phosphate uridylyltransferase: GYMC52_2122.

## Reaction sequence 5
1. UDP-glucose => UDP-glucuronate. UDP-glucose + H2O + 2 NAD+ <=> UDP-glucuronate + 2 NADH + 2 H+ (R00286, EC 1.1.1.22). Catalysed by UDPglucose 6-dehydrogenase: GYMC52_0766, GYMC52_3375.
2. UDP-glucuronate <=> UDP-D-galacturonate (R01385, EC 5.1.3.6). Catalysed by UDP-glucuronate 4-epimerase: GYMC52_2718.

## Reaction sequence 6
1. UDP-glucose <=> UDP-alpha-D-galactose (R00291, EC 5.1.3.2). Catalysed by UDP-glucose 4-epimerase: GYMC52_2123.
2. UDP-alpha-D-galactose <=> UDP-alpha-D-galactofuranose (R00505, EC 5.4.99.9). Catalysed by UDP-galactopyranose mutase: GYMC52_3243.

## Further reactions
* D-Glucosamine 6-phosphate => D-Fructose 6-phosphate. D-Glucosamine 6-phosphate + H2O <=> D-Fructose 6-phosphate + Ammonia (R00765, EC 3.5.99.6). Catalysed by glucosamine-6-phosphate deaminase: GYMC52_2257.
* N-Acetyl-D-glucosamine 6-phosphate => D-Glucosamine 6-phosphate. N-Acetyl-D-glucosamine 6-phosphate + H2O <=> D-Glucosamine 6-phosphate + Acetate (R02059, EC 3.5.1.25). Catalysed by N-acetylglucosamine-6-phosphate deacetylase: GYMC52_2258.
* N-Acetyl-D-glucosamine => N-Acetyl-D-glucosamine 6-phosphate. Protein N(pi)-phospho-L-histidine + N-Acetyl-D-glucosamine <=> Protein histidine + N-Acetyl-D-glucosamine 6-phosphate (R05199, EC 2.7.1.193). Catalysed by sugar PTS system EIIA component: GYMC52_3542; N-acetylglucosamine PTS system EIICBA or EIICB component: GYMC52_2255.
* N-Acetylmuramic acid 6-phosphate <=> N-Acetyl-D-glucosamine 6-phosphate. (R)-Lactate + N-Acetyl-D-glucosamine 6-phosphate <=> N-Acetylmuramic acid 6-phosphate + H2O (R08555, EC 4.2.1.126). Catalysed by N-acetylmuramic acid 6-phosphate etherase: GYMC52_1943.
* N-Acetylmuramate => N-Acetylmuramic acid 6-phosphate. N-Acetylmuramate + Protein N(pi)-phospho-L-histidine <=> N-Acetylmuramic acid 6-phosphate + Protein histidine (R08559, EC 2.7.1.192). Catalysed by sugar PTS system EIIA component: GYMC52_3542.
* alpha-D-Glucose 6-phosphate <=> beta-D-Fructose 6-phosphate (R02740, EC 5.3.1.9). Catalysed by glucose-6-phosphate isomerase: GYMC52_3028.
* alpha-D-Glucose 6-phosphate <=> D-Fructose 6-phosphate (R13199, EC 5.3.1.9). Catalysed by glucose-6-phosphate isomerase: GYMC52_3028.
* D-Glucose 1-phosphate <=> ADP-glucose. ATP + D-Glucose 1-phosphate <=> Diphosphate + ADP-glucose (R00948, EC 2.7.7.27). Catalysed by glucose-1-phosphate adenylyltransferase: GYMC52_2995, GYMC52_2996.
* 1,4-beta-D-Xylan => D-Xylose. D-Xylose + 1,4-beta-D-Xylan <=> 1,4-beta-D-Xylan + H2O (R01433, EC 3.2.1.37). Catalysed by xylan 1,4-beta-xylosidase: GYMC52_1835; xylan 1,4-beta-xylosidase: GYMC52_1841.
* UDP-L-arabinose <=> UDP-L-arabinofuranose (R09009, EC 5.4.99.9). Catalysed by UDP-galactopyranose mutase: GYMC52_3243.
* Arabinan => L-Arabinose. Arabinan + H2O <=> Arabinan + L-Arabinose (R01762, EC 3.2.1.55). Catalysed by alpha-L-arabinofuranosidase: GYMC52_1855, GYMC52_1857.
* D-Fructose => D-Fructose 6-phosphate. ATP + D-Fructose <=> ADP + D-Fructose 6-phosphate (R00760, EC 2.7.1.4). Catalysed by fructokinase: GYMC52_3331.
* D-Glucose => alpha-D-Glucose 6-phosphate. Protein N(pi)-phospho-L-histidine + D-Glucose <=> Protein histidine + alpha-D-Glucose 6-phosphate (R02738, EC 2.7.1.199). Catalysed by sugar PTS system EIIA component: GYMC52_3542; glucose PTS system EIICBA or EIICB component: GYMC52_0911.

This pathway is Amino sugar and nucleotide sugar metabolism - Geobacillus sp. Y412MC52.
KEGG pathway gya00520
Class: Metabolism > Glycan biosynthesis and metabolism

## Modules complete in this genome
* UDP-Glc biosynthesis, Glc => UDP-Glc (M00549)
* UDP-Gal biosynthesis, Gal => UDP-Gal (M00554)
* UDP-GlcNAc biosynthesis, prokaryotes, Fru-6P => UDP-GlcNAc (M00909)
* UDP-MurNAc biosynthesis, Fru-6P => UDP-MurNAc (M00995)
* UDP-GlcA/GalA biosynthesis, UDP-Glc => UDP-GlcA => UDP-GalA (M00999)
* UDP-Galf biosynthesis, UDP-Glc => UDP-Galf (M01004)
* GDP-Man biosynthesis, Fru-6P => GDP-Man (M01000)
